MapMan bin: Cell wall organisation > cellulose > cellulose synthase complex (CSC)
Species: Cucumis sativus
Database: MapMan bin assignment (MapMan store resource 536)
Identifier: 21.1.1
Parent bin: Cell wall organisation > cellulose
Child terms with annotated genes: Cell wall organisation > cellulose > cellulose synthase complex (CSC) > CSC components (11); Cell wall organisation > cellulose > cellulose synthase complex (CSC) > CSC assembly (2); Cell wall organisation > cellulose > cellulose synthase complex (CSC) > CSC trafficking (5); Cell wall organisation > cellulose > cellulose synthase complex (CSC) > microtubule-dependent CSC insertion (8); Cell wall organisation > cellulose > cellulose synthase complex (CSC) > secondary cell wall CSC (2)

Cell wall organisation > cellulose > cellulose synthase complex (CSC) > CSC components (11):
- csav3_2g009180
- csav3_3g006840
- csav3_4g011810
- csav3_7g031050
- csav3_1g033150
- csav3_6g002560
- csav3_7g002200
- csav3_6g007440
- csav3_2g009410
- csav3_3g046510
- csav3_6g042020

Cell wall organisation > cellulose > cellulose synthase complex (CSC) > CSC assembly (2):
- csav3_3g039750
- csav3_7g030820

Cell wall organisation > cellulose > cellulose synthase complex (CSC) > CSC trafficking (5):
csav3_3g000820, csav3_3g030640, csav3_3g030650, csav3_4g024540, csav3_5g036910

Cell wall organisation > cellulose > cellulose synthase complex (CSC) > microtubule-dependent CSC insertion (8):
csav3_1g001540, csav3_2g026590, csav3_4g006860, csav3_4g028120, csav3_4g034600, csav3_6g008780, csav3_6g043330, csav3_6g045710

Cell wall organisation > cellulose > cellulose synthase complex (CSC) > secondary cell wall CSC (2):
- csav3_6g030980
- csav3_7g024950
